# beta-Lactam resistance - Salisediminibacterium beveridgei
KEGG pathway bbev01501
Organism: Salisediminibacterium beveridgei (Prokaryotes > Bacteria > Bacilli > Salisediminibacterium)
Projected from a reference pathway through KEGG orthologs, so not all of it need apply to this organism.
Class: Human Diseases > Drug resistance: antimicrobial

Interactions and regulation (reference wiring, genes placed by orthology):
  beta-Lactam antibiotics inhibits ponA, pbpA and pbpF.

Genes:
  BBEV_0365: Beta-hexosaminidase [K01207; EC 3.2.1.52]
  ponA (BBEV_1481): Multimodular transpeptidase-transglycosylase / Penicillin-binding protein 1A/1B (PBP1) [K05366; EC 2.4.99.28, 3.4.16.4]
  pbpA (BBEV_0781): penicillin-binding protein, 1A family [K03693]
  pbpF (BBEV_1097): Multimodular transpeptidase-transglycosylase [K12555; EC 2.4.99.28, 3.4.16.4]
